L-phenylalanine biosynthesis in Candidatus Carsonella ruddii HC isolate Thao2000

Class: Amino-acid biosynthesis. Proteins placed by automatic annotation (unreviewed entries).

Other members. Genes: pdt (A353_061, J3TW33)
